# Protein homeostasis > ubiquitin-proteasome system > 26S proteasome > 20S core particle > beta-type components > component beta type-2

Organism: Lotus japonicus
Source: MapMan bin assignment (MapMan store resource 543)

Genes assigned to this bin (2):
- lotjagi2g1v0125900
- lotjagi5g1v0246600

Identifier: 19.2.5.1.2.2
Parent bin: Protein homeostasis > ubiquitin-proteasome system > 26S proteasome > 20S core particle > beta-type components
